Cobalamine/B12 biosynthesis in Methyloceanibacter caenitepidi Gela4

Genome GCF_000828475.1 (Alphaproteobacteria); 20 of 24 orthologous groups present.

- CysG, Uroporphyrinogen-III C-methyltransferase (COG0007; EC 2.1.1.107): GL4_RS04280 (WP_045364925.1, 481 aa)
  uroporphyrinogen III + 2 S-adenosyl-L-methionine = precorrin-2 + 2 S-adenosyl-L-homocysteine + H(+)
- CobF, Precorrin-2 methylase (COG2243; EC 2.1.1.130): GL4_RS01965 (WP_045363971.1, 243 aa)
  precorrin-2 + S-adenosyl-L-methionine = precorrin-3A + S-adenosyl-L-homocysteine + H(+)
- CobJ, Precorrin-3B methylase (COG1010; EC 2.1.1.131): GL4_RS01960 (WP_045363968.1, 254 aa)
  precorrin-3B + S-adenosyl-L-methionine = precorrin-4 + S-adenosyl-L-homocysteine + 3 H(+)
- CobM, Precorrin-4 methylase (COG2875; EC 2.1.1.133;EC 2.1.1.271): GL4_RS01945 (WP_045363959.1, 253 aa)
  precorrin-4 + S-adenosyl-L-methionine = precorrin-5 + S-adenosyl-L-homocysteine; Co-precorrin-4 + S-adenosyl-L-methionine = Co-precorrin-5A + S-adenosyl-L-homocysteine + H(+)
- CobK, Precorrin-6x reductase (COG2099; EC 1.3.1.54): GL4_RS06170 (WP_045365683.1, 256 aa)
  precorrin-6B + NADP(+) = precorrin-6A + NADPH + 2 H(+)
- CobL, Precorrin-6B methylase 1 (COG2241; EC 2.1.1.132): GL4_RS01955 (WP_045363965.1, 415 aa)
  precorrin-6B + 2 S-adenosyl-L-methionine = precorrin-8X + 2 S-adenosyl-L-homocysteine + CO2 + 3 H(+)
- CobL, Precorrin-6B methylase 2 (COG2242; EC 2.1.1.132): GL4_RS01955 (WP_045363965.1, 415 aa)
  precorrin-6B + 2 S-adenosyl-L-methionine = precorrin-8X + 2 S-adenosyl-L-homocysteine + CO2 + 3 H(+)
- CobH, Precorrin-8X methylmutase CbiC/CobH (COG2082; EC 5.4.99.61): GL4_RS01970 (WP_045363973.1, 210 aa)
  precorrin-8X + 3 H(+) = hydrogenobyrinate
- CobB, Cobyrinic acid a,c-diamide synthase (COG1797; EC 6.3.5.9;EC6.3.5.11): GL4_RS01935 (WP_045363953.1, 437 aa)
  hydrogenobyrinate + 2 L-glutamine + 2 ATP + 2 H2O = hydrogenobyrinate a,c-diamide + 2 L-glutamate + 2 ADP + 2 phosphate + 2 H(+); cob(II)yrinate + 2 L-glutamine + 2 ATP + 2 H2O = cob(II)yrinate a,c diamide + 2 L-glutamate + 2 ADP + 2 phosphate + 2 H(+)
- CobN, Cobalamin biosynthesis protein CobN, Mg-chelatase (COG1429; EC 6.6.1.2): GL4_RS01980 (WP_045363976.1, 1112 aa)
  hydrogenobyrinate a,c-diamide + Co(2+) + ATP + H2O = cob(II)yrinate a,c diamide + ADP + phosphate + 5 H(+)
- CobT2, Cobalamin biosynthesis cobaltochelatase CobT subunit (COG4547; EC 6.6.1.2): GL4_RS15995 (WP_045368997.1, 633 aa)
  hydrogenobyrinate a,c-diamide + Co(2+) + ATP + H2O = cob(II)yrinate a,c diamide + ADP + phosphate + 5 H(+)
- BtuR, ATP:corrinoid adenosyltransferase (COG2109; EC 2.5.1.17): GL4_RS02005 (WP_045363988.1, 205 aa)
  (1) 2 cob(II)alamin + reduced [electron-transfer flavoprotein] + 2 ATP = 2 adenosylcob(III)alamin + 2 triphosphate + oxidized [electron-transfer flavoprotein] + 3 H(+). (2) 2 cob(II)yrinate a,c diamide + reduced [electron-transfer flavoprotein] + 2 ATP = 2 adenosylcob(III)yrinate a,c-diamide + 2 triphosphate + oxidized [electron-transfer flavoprotein] + 3 H(+)
- PduO, Cob(II)alamin adenosyltransferase (COG2096; EC 2.5.1.17): GL4_RS16150 (WP_045369023.1, 192 aa)
  (1) 2 cob(II)alamin + reduced [electron-transfer flavoprotein] + 2 ATP = 2 adenosylcob(III)alamin + 2 triphosphate + oxidized [electron-transfer flavoprotein] + 3 H(+). (2) 2 cob(II)yrinate a,c diamide + reduced [electron-transfer flavoprotein] + 2 ATP = 2 adenosylcob(III)yrinate a,c-diamide + 2 triphosphate + oxidized [electron-transfer flavoprotein] + 3 H(+)
- CobQ, Cobyric acid synthase (COG1492; EC 6.3.5.10): GL4_RS02010 (WP_045363991.1, 486 aa)
  adenosylcob(III)yrinate a,c-diamide + 4 L-glutamine + 4 ATP + 4 H2O = adenosylcob(III)yrate + 4 L-glutamate + 4 ADP + 4 phosphate + 4 H(+)
- CbiB, Cobalamin biosynthesis protein CobD/CbiB (COG1270; EC 6.3.1.10): GL4_RS02015 (WP_045363994.1, 325 aa)
  (1) (R)-1-aminopropan-2-yl phosphate + adenosylcob(III)yrate + ATP = adenosylcob(III)inamide phosphate + ADP + phosphate + H(+). (2) (R)-1-aminopropan-2-ol + adenosylcob(III)yrate + ATP = adenosylcob(III)inamide + ADP + phosphate + H(+)
- CobU, Adenosyl cobinamide kinase/adenosyl cobinamide phosphate guanylyltransferase (COG2087; EC 2.7.7.62;EC 2.7.1.156): GL4_RS02000 (WP_045363985.1, 178 aa)
  adenosylcob(III)inamide phosphate + GTP + H(+) = adenosylcob(III)inamide-GDP + diphosphate; (1) adenosylcob(III)inamide + GTP = adenosylcob(III)inamide phosphate + GDP + H(+). (2) adenosylcob(III)inamide + ATP = adenosylcob(III)inamide phosphate + ADP + H(+)
- CobS, Cobalamin synthase CobS (adenosylcobinamide-GDP ribazoletransferase) (COG0368; EC 2.7.8.26): GL4_RS01925 (WP_045363947.1, 249 aa)
  (1) alpha-ribazole + adenosylcob(III)inamide-GDP = adenosylcob(III)alamin + GMP + H(+). (2) alpha-ribazole 5'-phosphate + adenosylcob(III)inamide-GDP = adenosylcob(III)alamin 5'-phosphate + GMP + H(+)
- CbiG, Cobalt-precorrin 5A hydrolase (COG2073; EC 3.7.1.12): GL4_RS01950 (WP_045363962.1, 128 aa)
  Co-precorrin-5A + H2O = Co-precorrin-5B + acetaldehyde + H(+)
- CbiD, Cobalt-precorrin-5B methyltransferase (COG1903; EC 2.1.1.195): GL4_RS01940 (WP_244462663.1, 368 aa)
  Co-precorrin-5B + S-adenosyl-L-methionine = Co-precorrin-6A + S-adenosyl-L-homocysteine
- CobT, NaMN:DMB phosphoribosyltransferase (COG2038; EC 2.4.2.21): GL4_RS01930 (WP_045363950.1, 339 aa)
  5,6-dimethylbenzimidazole + nicotinate beta-D-ribonucleotide = alpha-ribazole 5'-phosphate + nicotinate + H(+)
Not found in this genome: CobY (COG2266), CbiK (COG4822), SirB (COG2138), CbiZ (COG1865)
